Organism: Ananas comosus
Source: MapMan bin assignment (PLAZA 5.0)

Genes assigned to this bin (1):
- Aco027486

MapMan bin: RNA biosynthesis > RNA polymerase II-dependent transcription > transcription initiation > TFIIh basal transcription factor complex > core module > component TFB5
Identifier: 15.3.3.5.1.7
Parent bin: RNA biosynthesis > RNA polymerase II-dependent transcription > transcription initiation > TFIIh basal transcription factor complex > core module
